A KEGG organism pathway
Organism: Peptoniphilus harei (Prokaryotes > Bacteria > other Bacillota > Peptoniphilus)
The steps and any description are KEGG's general ones. This genome's genes are matched to them by orthology.

[Reactions]
- UDP-N-acetyl-alpha-D-glucosamine <=> UDP-N-acetyl-D-mannosamine (R00420, EC 5.1.3.14). Catalysed by UDP-N-acetylglucosamine 2-epimerase (non-hydrolysing): mnaA (NCTC13077_00444).
- N-Acetyl-alpha-D-glucosamine 1-phosphate => UDP-N-acetyl-alpha-D-glucosamine. UTP + N-Acetyl-alpha-D-glucosamine 1-phosphate <=> Diphosphate + UDP-N-acetyl-alpha-D-glucosamine (R00416, EC 2.7.7.23). Catalysed by bifunctional UDP-N-acetylglucosamine pyrophosphorylase / glucosamine-1-phosphate N-acetyltransferase: glmU (NCTC13077_01218).

This pathway is O-Antigen nucleotide sugar biosynthesis - Peptoniphilus harei.
KEGG pathway phar00541
Class: Metabolism > Glycan biosynthesis and metabolism
